Glycine biosynthesis in Pseudomonas mosselii

Class: Amino-acid biosynthesis. Proteins placed by automatic annotation (unreviewed entries).

Sub-pathway: glycine from L-serine
Step 1 of 1: glycine hydroxymethyltransferase (EC 2.1.2.1). Genes: glyA (FEM01_10150, A0A5R8Z7U3), glyA (FEM01_08890, A0A5R8ZCS1)
  (6R)-5,10-methylene-5,6,7,8-tetrahydrofolate + glycine + H2O = (6S)-5,6,7,8-tetrahydrofolate + L-serine [RHEA:15481]
